# TENM4
Organism: Macaca mulatta

Receptors in cell-cell communication lists:
ADGRL1: listed by ConnectomeDB2025; inferred from the human pair; PMID 24273166, 30477585
ADGRL2: listed by ConnectomeDB2025; inferred from the human pair; PMID 24273166
ADGRL3: listed by ConnectomeDB2025; inferred from the human pair; PMID 24273166